Organism: Coffea canephora
Source: PlantRegMap
Method: promoter scan with the factor's binding motif, no further support

Genes with the motif in their promoter (191):
Cc00_g00870, Cc00_g01980, Cc00_g02190, Cc00_g02350, Cc00_g02490, Cc00_g03080, Cc00_g04690, Cc00_g04980, Cc00_g05620, Cc00_g07890, Cc00_g10770, Cc00_g17840, Cc00_g18010, Cc00_g20320, Cc00_g20780, Cc00_g20820, Cc00_g21500, Cc00_g22110, Cc00_g22860, Cc00_g29540, Cc00_g30570, Cc00_g31580, Cc00_g34110, Cc00_g35640, Cc01_g05350,
Cc01_g05940, Cc01_g06930, Cc01_g07210, Cc01_g10440, Cc01_g10660, Cc01_g11310, Cc01_g11580, Cc01_g12320, Cc01_g12420, Cc01_g19030, Cc01_g19070, Cc02_g00090, Cc02_g02660, Cc02_g03040, Cc02_g03880, Cc02_g05520, Cc02_g07270, Cc02_g10220, Cc02_g10230, Cc02_g12440, Cc02_g13910, Cc02_g16320, Cc02_g18010, Cc02_g18060, Cc02_g18550,
Cc02_g20580, Cc02_g23140, Cc02_g26130, Cc02_g26450, Cc02_g27690, Cc02_g27930, Cc02_g30220, Cc02_g31360, Cc02_g32720, Cc02_g33380, Cc02_g34720, Cc02_g37200, Cc02_g37660, Cc03_g01110, Cc03_g01870, Cc03_g02830, Cc03_g03070, Cc03_g03640, Cc03_g05220, Cc03_g06530, Cc03_g07500, Cc03_g08910, Cc03_g12120, Cc03_g12420, Cc03_g12660,
Cc03_g13460, Cc04_g00780, Cc04_g01320, Cc04_g03870, Cc04_g05480, Cc04_g06230, Cc04_g07190, Cc04_g09000, Cc04_g09030, Cc04_g09680, Cc04_g11420, Cc04_g11820, Cc04_g14100, Cc04_g14110, Cc04_g15370, Cc04_g16870, Cc05_g01400, Cc05_g02170, Cc05_g02910, Cc05_g05220, Cc05_g05230, Cc05_g05500, Cc05_g05660, Cc05_g07770, Cc05_g08270,
Cc05_g10280, Cc05_g12270, Cc05_g12290, Cc05_g12300, Cc05_g16080, Cc05_g16240, Cc05_g16590, Cc06_g00170, Cc06_g00760, Cc06_g02590, Cc06_g03960, Cc06_g04690, Cc06_g05990, Cc06_g06500, Cc06_g07390, Cc06_g08060, Cc06_g08190, Cc06_g08330, Cc06_g11110, Cc06_g12000, Cc06_g14370, Cc06_g20490, Cc06_g20700, Cc06_g21500, Cc07_g00430,
Cc07_g04520, Cc07_g05560, Cc07_g05600, Cc07_g06240, Cc07_g09550, Cc07_g11420, Cc07_g12120, Cc07_g13940, Cc07_g15090, Cc07_g15550, Cc07_g16060, Cc07_g17900, Cc07_g21290, Cc08_g00340, Cc08_g03670, Cc08_g05850, Cc08_g07850, Cc08_g09200, Cc08_g12210, Cc08_g12560, Cc08_g12910, Cc08_g13470, Cc08_g15940, Cc08_g16170, Cc09_g03190,
Cc09_g03340, Cc09_g03350, Cc09_g05710, Cc09_g06570, Cc09_g09390, Cc09_g09570, Cc09_g10000, Cc10_g01610, Cc10_g05940, Cc10_g06610, Cc10_g07950, Cc10_g08000, Cc10_g09100, Cc10_g09740, Cc10_g13340, Cc10_g13700, Cc10_g15120, Cc10_g16190, Cc10_g16430, Cc11_g00350, Cc11_g02000, Cc11_g02040, Cc11_g02920, Cc11_g05270, Cc11_g06620,
Cc11_g07730, Cc11_g08420, Cc11_g09190, Cc11_g09320, Cc11_g09740, Cc11_g12240, Cc11_g12620, Cc11_g13040, Cc11_g13450, Cc11_g13630, Cc11_g13980, Cc11_g15070, Cc11_g15650, Cc11_g17170, Cc11_g17210, Cc11_g17250

Regulon: Cc00_g08030 targets
